Pentose phosphate pathway in Candidatus Contendobacter odensis Run_B_J11

Class: Carbohydrate degradation. Proteins placed by automatic annotation (unreviewed entries).

Sub-pathway: D-ribose 5-phosphate from D-ribulose 5-phosphate (non-oxidative stage)
Step 1 of 1: ribose-5-phosphate isomerase (EC 5.3.1.6). Genes: rpiA (BN874_510027, A0A7U7GDT5)
  aldehydo-D-ribose 5-phosphate = D-ribulose 5-phosphate [RHEA:14657]
